# Aminoacyl-tRNA biosynthesis - Candidatus Pseudothioglobus singularis
KEGG pathway tsn00970
Organism: Candidatus Pseudothioglobus singularis (Prokaryotes > Bacteria > other Gammaproteobacteria > Pseudothioglobus)
Projected from a reference pathway through KEGG orthologs, so not all of it need apply to this organism.
Class: Genetic Information Processing > Translation

Reactions
* L-Tyrosine => L-Tyrosyl-tRNA(Tyr). ATP + L-Tyrosine + tRNA(Tyr) <=> AMP + Diphosphate + L-Tyrosyl-tRNA(Tyr) (R02918, EC 6.1.1.1). Catalysed by tyrosyl-tRNA synthetase: W908_01150.
* L-Alanine => L-Alanyl-tRNA. ATP + L-Alanine + tRNA(Ala) <=> AMP + Diphosphate + L-Alanyl-tRNA (R03038, EC 6.1.1.7). Catalysed by alanyl-tRNA synthetase: W908_06885.
* L-Arginine => L-Arginyl-tRNA(Arg). ATP + L-Arginine + tRNA(Arg) <=> AMP + Diphosphate + L-Arginyl-tRNA(Arg) (R03646, EC 6.1.1.19). Catalysed by arginyl-tRNA synthetase: argS (W908_07965).
* L-Asparaginyl-tRNA(Asn) => L-Aspartyl-tRNA(Asn). L-Asparaginyl-tRNA(Asn) + L-Glutamate + Orthophosphate + ADP <=> L-Aspartyl-tRNA(Asn) + L-Glutamine + ATP + H2O (R04212, EC 6.3.5.6). Catalysed by aspartyl-tRNA(Asn)/glutamyl-tRNA(Gln) amidotransferase subunit A: W908_06285; aspartyl-tRNA(Asn)/glutamyl-tRNA(Gln) amidotransferase subunit B: gatB (W908_06280); aspartyl-tRNA(Asn)/glutamyl-tRNA(Gln) amidotransferase subunit C: W908_06290.
* L-Cysteine => L-Cysteinyl-tRNA(Cys). ATP + L-Cysteine + tRNA(Cys) <=> AMP + Diphosphate + L-Cysteinyl-tRNA(Cys) (R03650, EC 6.1.1.16). Catalysed by cysteinyl-tRNA synthetase: cysS (W908_00685).
* L-Glutamine => Glutaminyl-tRNA. ATP + L-Glutamine + tRNA(Gln) <=> AMP + Diphosphate + Glutaminyl-tRNA (R03652, EC 6.1.1.18). Catalysed by glutaminyl-tRNA synthetase: W908_07175.
* Glutaminyl-tRNA => L-Glutamyl-tRNA(Gln). Glutaminyl-tRNA + L-Glutamate + Orthophosphate + ADP <=> L-Glutamyl-tRNA(Gln) + L-Glutamine + ATP + H2O (R03905, EC 6.3.5.7). Catalysed by aspartyl-tRNA(Asn)/glutamyl-tRNA(Gln) amidotransferase subunit A: W908_06285; aspartyl-tRNA(Asn)/glutamyl-tRNA(Gln) amidotransferase subunit B: gatB; aspartyl-tRNA(Asn)/glutamyl-tRNA(Gln) amidotransferase subunit C: W908_06290.
* Glycine => Glycyl-tRNA(Gly). ATP + Glycine + tRNA(Gly) <=> AMP + Diphosphate + Glycyl-tRNA(Gly) (R03654, EC 6.1.1.14). Catalysed by glycyl-tRNA synthetase alpha chain: W908_02665; glycyl-tRNA synthetase beta chain: W908_02740.
* L-Histidine => L-Histidyl-tRNA(His). ATP + L-Histidine + tRNA(His) <=> AMP + Diphosphate + L-Histidyl-tRNA(His) (R03655, EC 6.1.1.21). Catalysed by histidyl-tRNA synthetase: hisS (W908_06000).
* L-Isoleucine => L-Isoleucyl-tRNA(Ile). ATP + L-Isoleucine + tRNA(Ile) <=> AMP + Diphosphate + L-Isoleucyl-tRNA(Ile) (R03656, EC 6.1.1.5). Catalysed by isoleucyl-tRNA synthetase: ileS (W908_06300).
* L-Leucine => L-Leucyl-tRNA. ATP + L-Leucine + tRNA(Leu) <=> AMP + Diphosphate + L-Leucyl-tRNA (R03657, EC 6.1.1.4). Catalysed by leucyl-tRNA synthetase: leuS (W908_08750).
* L-Lysine => L-Lysyl-tRNA. ATP + L-Lysine + tRNA(Lys) <=> AMP + Diphosphate + L-Lysyl-tRNA (R03658, EC 6.1.1.6). Catalysed by lysyl-tRNA synthetase, class II: W908_05450.
* L-Methionyl-tRNA + 10-Formyltetrahydrofolate <=> Tetrahydrofolate + N-Formylmethionyl-tRNA (R03940, EC 2.1.2.9). Catalysed by methionyl-tRNA formyltransferase: fmt (W908_02390).
* L-Phenylalanine => L-Phenylalanyl-tRNA(Phe). ATP + L-Phenylalanine + tRNA(Phe) <=> AMP + Diphosphate + L-Phenylalanyl-tRNA(Phe) (R03660, EC 6.1.1.20). Catalysed by phenylalanyl-tRNA synthetase alpha chain: W908_05835; phenylalanyl-tRNA synthetase beta chain: W908_05830.
* L-Proline => L-Prolyl-tRNA(Pro). ATP + L-Proline + tRNA(Pro) <=> AMP + Diphosphate + L-Prolyl-tRNA(Pro) (R03661, EC 6.1.1.15). Catalysed by prolyl-tRNA synthetase: W908_06265.
* L-Serine => L-Seryl-tRNA(Ser). ATP + L-Serine + tRNA(Ser) <=> AMP + Diphosphate + L-Seryl-tRNA(Ser) (R03662, EC 6.1.1.11). Catalysed by seryl-tRNA synthetase: W908_07775.
* L-Threonine => L-Threonyl-tRNA(Thr). ATP + L-Threonine + tRNA(Thr) <=> AMP + Diphosphate + L-Threonyl-tRNA(Thr) (R03663, EC 6.1.1.3). Catalysed by threonyl-tRNA synthetase: thrS (W908_05850).
* L-Tryptophan => L-Tryptophanyl-tRNA(Trp). ATP + L-Tryptophan + tRNA(Trp) <=> AMP + Diphosphate + L-Tryptophanyl-tRNA(Trp) (R03664, EC 6.1.1.2). Catalysed by tryptophanyl-tRNA synthetase: W908_06310.
* L-Valine => L-Valyl-tRNA(Val). ATP + L-Valine + tRNA(Val) <=> AMP + Diphosphate + L-Valyl-tRNA(Val) (R03665, EC 6.1.1.9). Catalysed by valyl-tRNA synthetase: W908_03770.
* L-Aspartate => L-Aspartyl-tRNA(Asp). tRNA(Asp) + L-Aspartate + ATP <=> L-Aspartyl-tRNA(Asp) + Diphosphate + AMP (R05577, EC 6.1.1.12). Catalysed by aspartyl-tRNA synthetase: W908_02925.
* L-Glutamate => L-Glutamyl-tRNA(Glu). tRNA(Glu) + L-Glutamate + ATP <=> L-Glutamyl-tRNA(Glu) + Diphosphate + AMP (R05578, EC 6.1.1.17). Catalysed by glutamyl-tRNA synthetase: gltX (W908_03830).
* L-Serine => L-Seryl-tRNA(Sec). ATP + L-Serine + tRNA(Sec) <=> AMP + Diphosphate + L-Seryl-tRNA(Sec) (R08218, EC 6.1.1.11). Catalysed by seryl-tRNA synthetase: W908_07775.

Other genes on the map
* W908_06445: tRNA-Ala [K14218]
* W908_07810: tRNA-Ala [K14218]
* W908_01320: tRNA-Arg [K14219]
* W908_02990: tRNA-Arg [K14219]
* W908_03455: tRNA-Arg [K14219]
* W908_04480: tRNA-Arg [K14219]
* W908_04585: tRNA-Arg [K14219]
* W908_03110: tRNA-Asn [K14220]
* W908_05920: tRNA-Asp [K14221]
* W908_01305: tRNA-Cys [K14222]
* W908_00775: tRNA-Gln [K14223]
* W908_06435: tRNA-Glu [K14224]
* W908_06440: tRNA-Glu [K14224]
* W908_01310: tRNA-Gly [K14225]
* W908_02215: tRNA-Gly [K14225]
* W908_02965: tRNA-His [K14226]
* W908_02985: tRNA-His [K14226]
* W908_07815: tRNA-Ile [K14227]
* W908_07280: tRNA-Leu [K14228]
* W908_00030: tRNA-Leu [K14228]
* W908_02055: tRNA-Leu [K14228]
* W908_06775: tRNA-Leu [K14228]
* W908_05430: tRNA-Lys [K14229]
* W908_08455: tRNA-Met [K14230]
* W908_00755: tRNA-Met [K14230]
* W908_08380: tRNA-Met [K14230]
* W908_08500: tRNA-Phe [K14231]
* W908_02995: tRNA-Pro [K14232]
* W908_05795: tRNA-Pro [K14232]
* W908_04930: tRNA-Ser [K14233]
* W908_07665: tRNA-Ser [K14233]
* W908_06670: tRNA-Ser [K14233]
* W908_02220: tRNA-Thr [K14234]
* W908_08580: tRNA-Thr [K14234]
* W908_02230: tRNA-Trp [K14235]
* W908_02210: tRNA-Tyr [K14236]
* W908_03480: tRNA-Val [K14237]
* W908_05925: tRNA-Val [K14237]
